Clusters of the STRING functional association network
Organism: Streptosporangium amethystogenes
Each line gives the genes, then the name.

GCA_000721075_00727; GCA_000721075_01965; GCA_000721075_01966; GCA_000721075_01967; GCA_000721075_01968; GCA_000721075_01969; GCA_000721075_01970; GCA_000721075_02397; GCA_000721075_02398; GCA_000721075_03026; GCA_000721075_03098; GCA_000721075_03338; GCA_000721075_05453; GCA_000721075_05454; GCA_000721075_05455; GCA_000721075_05456; GCA_000721075_06216; GCA_000721075_06291; GCA_000721075_07882 -> Mixed, incl. DNA ligase (ATP) activity, and Zinc-finger
GCA_000721075_00727; GCA_000721075_01965; GCA_000721075_01966; GCA_000721075_01967; GCA_000721075_01968; GCA_000721075_01969; GCA_000721075_01970; GCA_000721075_02397; GCA_000721075_02398; GCA_000721075_03026; GCA_000721075_03098; GCA_000721075_03338; GCA_000721075_06216; GCA_000721075_06291 -> Mixed, incl. DNA ligase (ATP) activity, and Sulfatase
GCA_000721075_00727; GCA_000721075_03026; GCA_000721075_03098; GCA_000721075_03338; GCA_000721075_06216; GCA_000721075_06291 -> Mixed, incl. DNA ligase (ATP) activity, and SWIM zinc finger
GCA_000721075_01966; GCA_000721075_01967; GCA_000721075_01968; GCA_000721075_01969; GCA_000721075_01970 -> Mixed, incl. Sulfatase, and Coproporphyrinogen oxidase activity
GCA_000721075_05453; GCA_000721075_05454; GCA_000721075_05455; GCA_000721075_05456; GCA_000721075_07882 -> Mixed, incl. Fungalysin/Thermolysin Propeptide Motif, and Dihydrodipicolinate reductase, N-terminus
GCA_000721075_00308; GCA_000721075_00882; GCA_000721075_00906; GCA_000721075_01852; GCA_000721075_04566; GCA_000721075_05908 -> Mixed, incl. Fermentation, and Bacterial protein of unknown function (DUF885)
GCA_000721075_00286; GCA_000721075_00380; GCA_000721075_00665; GCA_000721075_00666; GCA_000721075_00667; GCA_000721075_00668; GCA_000721075_00669; GCA_000721075_00670; GCA_000721075_00671; GCA_000721075_00672; GCA_000721075_00673; GCA_000721075_00674; GCA_000721075_00675; GCA_000721075_00679; GCA_000721075_01180; GCA_000721075_01786; GCA_000721075_02126; GCA_000721075_02198; GCA_000721075_02206; GCA_000721075_02207; GCA_000721075_02238; GCA_000721075_02244; GCA_000721075_03000; GCA_000721075_03344; GCA_000721075_03497; GCA_000721075_03498; GCA_000721075_04725; GCA_000721075_04726; GCA_000721075_04727; GCA_000721075_05216; GCA_000721075_05217; GCA_000721075_05282; GCA_000721075_05283; GCA_000721075_05284; GCA_000721075_05285; GCA_000721075_06161; GCA_000721075_06301; GCA_000721075_06712; GCA_000721075_06713; GCA_000721075_06714; GCA_000721075_06715; GCA_000721075_06716; GCA_000721075_06717; GCA_000721075_06884; GCA_000721075_06885; GCA_000721075_06886; GCA_000721075_06887; GCA_000721075_06888; GCA_000721075_06889; GCA_000721075_07296; GCA_000721075_07519; GCA_000721075_08208; GCA_000721075_08221; GCA_000721075_08222; GCA_000721075_08223; GCA_000721075_08224 -> Mostly uncharacterized, incl. ubiE/COQ5 methyltransferase family, and Phosphotriesterase family
GCA_000721075_00286; GCA_000721075_00380; GCA_000721075_01180; GCA_000721075_01786; GCA_000721075_02126; GCA_000721075_02198; GCA_000721075_02206; GCA_000721075_02207; GCA_000721075_02238; GCA_000721075_02244; GCA_000721075_03000; GCA_000721075_03344; GCA_000721075_03497; GCA_000721075_03498; GCA_000721075_04725; GCA_000721075_04726; GCA_000721075_04727; GCA_000721075_05216; GCA_000721075_05217; GCA_000721075_05282; GCA_000721075_05283; GCA_000721075_05284; GCA_000721075_05285; GCA_000721075_06161; GCA_000721075_06301; GCA_000721075_06712; GCA_000721075_06713; GCA_000721075_06714; GCA_000721075_06715; GCA_000721075_06716; GCA_000721075_06717; GCA_000721075_06884; GCA_000721075_06885; GCA_000721075_06886; GCA_000721075_06887; GCA_000721075_06888; GCA_000721075_06889; GCA_000721075_07296; GCA_000721075_07519; GCA_000721075_08208; GCA_000721075_08221; GCA_000721075_08222; GCA_000721075_08223; GCA_000721075_08224 -> Mostly uncharacterized, incl. ubiE/COQ5 methyltransferase family, and Porin activity
GCA_000721075_00286; GCA_000721075_00380; GCA_000721075_01180; GCA_000721075_01786; GCA_000721075_02126; GCA_000721075_02198; GCA_000721075_02206; GCA_000721075_02207; GCA_000721075_02238; GCA_000721075_02244; GCA_000721075_03000; GCA_000721075_03344; GCA_000721075_03497; GCA_000721075_03498; GCA_000721075_04725; GCA_000721075_04726; GCA_000721075_04727; GCA_000721075_05216; GCA_000721075_05217; GCA_000721075_05282; GCA_000721075_05283; GCA_000721075_05284; GCA_000721075_05285; GCA_000721075_06161; GCA_000721075_06301; GCA_000721075_06884; GCA_000721075_06885; GCA_000721075_06886; GCA_000721075_06887; GCA_000721075_06888; GCA_000721075_06889; GCA_000721075_07296; GCA_000721075_07519; GCA_000721075_08208; GCA_000721075_08221; GCA_000721075_08222; GCA_000721075_08223; GCA_000721075_08224 -> Mostly uncharacterized, incl. ubiE/COQ5 methyltransferase family, and Porin activity
GCA_000721075_00286; GCA_000721075_00380; GCA_000721075_01180; GCA_000721075_01786; GCA_000721075_02126; GCA_000721075_02198; GCA_000721075_02206; GCA_000721075_02207; GCA_000721075_02238; GCA_000721075_02244; GCA_000721075_03000; GCA_000721075_03344; GCA_000721075_03497; GCA_000721075_03498; GCA_000721075_04725; GCA_000721075_04726; GCA_000721075_04727; GCA_000721075_05216; GCA_000721075_05217; GCA_000721075_05282; GCA_000721075_05283; GCA_000721075_05284; GCA_000721075_05285; GCA_000721075_06161; GCA_000721075_06301; GCA_000721075_07296; GCA_000721075_07519; GCA_000721075_08208; GCA_000721075_08221; GCA_000721075_08222; GCA_000721075_08223; GCA_000721075_08224 -> Mostly uncharacterized, incl. ubiE/COQ5 methyltransferase family, and Porin activity
GCA_000721075_00286; GCA_000721075_00380; GCA_000721075_01180; GCA_000721075_01786; GCA_000721075_02126; GCA_000721075_02198; GCA_000721075_02206; GCA_000721075_02207; GCA_000721075_02238; GCA_000721075_02244; GCA_000721075_03000; GCA_000721075_03344; GCA_000721075_04725; GCA_000721075_04726; GCA_000721075_04727; GCA_000721075_05216; GCA_000721075_05217; GCA_000721075_05282; GCA_000721075_05283; GCA_000721075_05284; GCA_000721075_05285; GCA_000721075_06161; GCA_000721075_06301; GCA_000721075_07296; GCA_000721075_07519; GCA_000721075_08208 -> Mostly uncharacterized, incl. ubiE/COQ5 methyltransferase family, and Porin activity
GCA_000721075_01180; GCA_000721075_01786; GCA_000721075_02126; GCA_000721075_02198; GCA_000721075_02206; GCA_000721075_02207; GCA_000721075_02238; GCA_000721075_02244; GCA_000721075_03000; GCA_000721075_03344; GCA_000721075_05216; GCA_000721075_05217; GCA_000721075_06161; GCA_000721075_06301; GCA_000721075_07296; GCA_000721075_07519; GCA_000721075_08208 -> Mixed, incl. ubiE/COQ5 methyltransferase family, and PA domain
GCA_000721075_01786; GCA_000721075_02198; GCA_000721075_02206; GCA_000721075_02207; GCA_000721075_02238; GCA_000721075_02244; GCA_000721075_03000; GCA_000721075_03344; GCA_000721075_05216; GCA_000721075_05217; GCA_000721075_08208 -> Mostly uncharacterized, incl. PA domain, and Carbon-nitrogen hydrolase
GCA_000721075_01786; GCA_000721075_02198; GCA_000721075_02206; GCA_000721075_02207; GCA_000721075_02238; GCA_000721075_02244 -> Mixed, incl. Carbon-nitrogen hydrolase, and Periplasmic binding protein domain
GCA_000721075_03000; GCA_000721075_03344; GCA_000721075_05216; GCA_000721075_05217; GCA_000721075_08208 -> Mixed, incl. PA domain, and Carboxymuconolactone decarboxylase family
GCA_000721075_00286; GCA_000721075_00380; GCA_000721075_05282; GCA_000721075_05283; GCA_000721075_05284; GCA_000721075_05285 -> Mixed, incl. Porin activity, and Molybdopterin cofactor biosynthetic process
GCA_000721075_06884; GCA_000721075_06885; GCA_000721075_06886; GCA_000721075_06887; GCA_000721075_06888; GCA_000721075_06889 -> Mixed, incl. Cation efflux family, and ABC transporter transmembrane region
GCA_000721075_06712; GCA_000721075_06713; GCA_000721075_06714; GCA_000721075_06715; GCA_000721075_06716; GCA_000721075_06717 -> Mixed, incl. Histidine kinase, and Helix_turn_helix, Lux Regulon
GCA_000721075_00665; GCA_000721075_00666; GCA_000721075_00667; GCA_000721075_00668; GCA_000721075_00669; GCA_000721075_00670; GCA_000721075_00671; GCA_000721075_00672; GCA_000721075_00673; GCA_000721075_00674; GCA_000721075_00675; GCA_000721075_00679 -> Mixed, incl. Phosphotriesterase family, and Transmembrane secretion effector
GCA_000721075_00670; GCA_000721075_00671; GCA_000721075_00672; GCA_000721075_00674; GCA_000721075_00675 -> Phosphotriesterase family, and Dipeptidyl-peptidase activity
GCA_000721075_00583; GCA_000721075_00584; GCA_000721075_02787; GCA_000721075_03887; GCA_000721075_04625; GCA_000721075_04626; GCA_000721075_04627; GCA_000721075_04628; GCA_000721075_04629; GCA_000721075_04630; GCA_000721075_04631; GCA_000721075_04632; GCA_000721075_04633; GCA_000721075_04634; GCA_000721075_05202; GCA_000721075_05203; GCA_000721075_05707; GCA_000721075_05708; GCA_000721075_05771; GCA_000721075_05772; GCA_000721075_06877 -> Mostly uncharacterized, incl. Zn_pept, and Protein secretion
GCA_000721075_04625; GCA_000721075_04626; GCA_000721075_04627; GCA_000721075_04628; GCA_000721075_04629; GCA_000721075_04630; GCA_000721075_04631; GCA_000721075_04632; GCA_000721075_04633; GCA_000721075_04634 -> Mixed, incl. Protein secretion, and SseB protein N-terminal domain
GCA_000721075_04628; GCA_000721075_04629; GCA_000721075_04630; GCA_000721075_04631; GCA_000721075_04632 -> Mixed, incl. SseB protein N-terminal domain, and YbaB/EbfC DNA-binding family
GCA_000721075_02787; GCA_000721075_03887; GCA_000721075_05202; GCA_000721075_05203; GCA_000721075_06877 -> Zn_pept, and Domain of unknown function (DUF4118)
GCA_000721075_03237; GCA_000721075_03238; GCA_000721075_03239; GCA_000721075_03240; GCA_000721075_04975; GCA_000721075_04976; GCA_000721075_04977; GCA_000721075_04978; GCA_000721075_04980; GCA_000721075_04981; GCA_000721075_04982; GCA_000721075_04983; GCA_000721075_04984; GCA_000721075_07989; GCA_000721075_07990; GCA_000721075_07991; GCA_000721075_07992; GCA_000721075_07993; GCA_000721075_07994; GCA_000721075_07995; GCA_000721075_07996; GCA_000721075_07997; GCA_000721075_07998 -> Mostly uncharacterized, incl. ABC transporter substrate-binding protein PnrA-like, and ABC transporter
GCA_000721075_04975; GCA_000721075_04976; GCA_000721075_04977; GCA_000721075_04978; GCA_000721075_04980; GCA_000721075_04981; GCA_000721075_04982; GCA_000721075_04983; GCA_000721075_04984; GCA_000721075_07989; GCA_000721075_07990; GCA_000721075_07991; GCA_000721075_07996; GCA_000721075_07997; GCA_000721075_07998 -> Mostly uncharacterized, incl. TatD related DNase, and Oxidoreductase activity, acting on paired donors, with incorporation or reduction of molecular oxygen, NAD(P)H as one donor, and incorporation of two atoms of oxygen into one donor
GCA_000721075_04975; GCA_000721075_04976; GCA_000721075_04977; GCA_000721075_04978; GCA_000721075_07996; GCA_000721075_07997; GCA_000721075_07998 -> Mixed, incl. Oxidoreductase activity, acting on paired donors, with incorporation or reduction of molecular oxygen, NAD(P)H as one donor, and incorporation of two atoms of oxygen into one donor, and Ring hydroxylating alpha subunit (catalytic domain)
GCA_000721075_04980; GCA_000721075_04981; GCA_000721075_04982; GCA_000721075_04983; GCA_000721075_04984 -> Mixed, incl. TatD related DNase, and HpcH/HpaI aldolase/citrate lyase family
GCA_000721075_07935; GCA_000721075_07937; GCA_000721075_07938; GCA_000721075_07939; GCA_000721075_07940; GCA_000721075_07941; GCA_000721075_07942; GCA_000721075_07943; GCA_000721075_07944; GCA_000721075_07945 -> Mixed, incl. MFS/sugar transport protein, and Bacterial alpha-L-rhamnosidase C-terminal domain
GCA_000721075_03237; GCA_000721075_03238; GCA_000721075_03239; GCA_000721075_03240; GCA_000721075_07992; GCA_000721075_07993; GCA_000721075_07994; GCA_000721075_07995 -> Mixed, incl. ABC transporter substrate-binding protein PnrA-like, and ABC transporter
GCA_000721075_07937; GCA_000721075_07938; GCA_000721075_07939; GCA_000721075_07940; GCA_000721075_07941 -> Mixed, incl. MFS/sugar transport protein, and Bacterial alpha-L-rhamnosidase C-terminal domain
GCA_000721075_00644; GCA_000721075_00645; GCA_000721075_00646; GCA_000721075_00647; GCA_000721075_00648; GCA_000721075_00649; GCA_000721075_00650; GCA_000721075_00651; GCA_000721075_00652; GCA_000721075_00653; GCA_000721075_00654; GCA_000721075_01534; GCA_000721075_05080; GCA_000721075_05081; GCA_000721075_05082; GCA_000721075_05083; GCA_000721075_05084; GCA_000721075_05085; GCA_000721075_05086; GCA_000721075_05087; GCA_000721075_07634; GCA_000721075_07635; GCA_000721075_07636; GCA_000721075_07637; GCA_000721075_07639; GCA_000721075_07640; GCA_000721075_07641; GCA_000721075_07642; GCA_000721075_07643; GCA_000721075_07644; GCA_000721075_07645; GCA_000721075_07717; GCA_000721075_07718; GCA_000721075_07719; GCA_000721075_07720; GCA_000721075_07721; GCA_000721075_07722; GCA_000721075_07723; GCA_000721075_07725 -> Mostly uncharacterized, incl. FtsK/SpoIIIE family, and Helix-turn-helix domain
GCA_000721075_00644; GCA_000721075_00645; GCA_000721075_00646; GCA_000721075_00647; GCA_000721075_00648; GCA_000721075_00649; GCA_000721075_00650; GCA_000721075_00651; GCA_000721075_00652; GCA_000721075_00653; GCA_000721075_00654; GCA_000721075_07634; GCA_000721075_07635; GCA_000721075_07636; GCA_000721075_07637; GCA_000721075_07639; GCA_000721075_07640; GCA_000721075_07641; GCA_000721075_07642; GCA_000721075_07643; GCA_000721075_07644; GCA_000721075_07645; GCA_000721075_07717; GCA_000721075_07718; GCA_000721075_07719; GCA_000721075_07720; GCA_000721075_07721; GCA_000721075_07722; GCA_000721075_07723; GCA_000721075_07725 -> Mixed, incl. FtsK/SpoIIIE family, and Helix-turn-helix domain
